Gut microbiome atlas model msp_0880: Taurine and hypotaurine metabolism
Organism: unclassified Muribaculaceae (metagenomic species pangenome msp_0880)
3 reactions.
The model file names no subsystems; reactions are grouped by the subsystem or pathway that their identifiers have in BiGG, VMH, KEGG or MetaCyc, so a group may be only a fragment of its pathway.

1. Acetyl-CoA:orthophosphate acetyltransferase, EC 2.3.1.8
   Phosphate + Acetyl-CoA + H+ ⇌ CoA + Acetylphosphate  (cytosol)

2. ATP:acetate phosphotransferase, EC 2.7.2.1, 2.7.2.15
   ADP + Acetylphosphate → ATP + Acetate + H+  (cytosol)

3. rxn01758
   H2O + NAD + 3-Sulfinoalanine → NADH + H+ + L-Cysteate  (cytosol)